Protein export - Terricaulis silvestris
KEGG pathway tsv03060
Organism: Terricaulis silvestris (Prokaryotes > Bacteria > Alphaproteobacteria > Terricaulis)
Derived from the reference map by orthology, which does not show that the pathway is active here.
Class: Genetic Information Processing > Folding, sorting and degradation

[Genes]
  DSM104635_01865: preprotein translocase subunit SecY [K03076]
  DSM104635_03189: preprotein translocase subunit SecE [K03073]
  secG (DSM104635_02031): Preprotein translocase band 1 subunit [K03075]
  DSM104635_02270: preprotein translocase subunit SecD [K03072]
  DSM104635_02269: preprotein translocase subunit SecF [K03074]
  DSM104635_02271: preprotein translocase subunit YajC [K03210]
  yidC (DSM104635_01257): Oxa1Ec [K03217]
  DSM104635_03278: preprotein translocase subunit SecA [K03070; EC 7.4.2.8]
  secB (DSM104635_03877): Protein-export protein SecB [K03071]
  ffh (DSM104635_02204): p48 [K03106; EC 3.6.5.4]
  ftsY (DSM104635_02214): Signal recognition particle receptor FtsY [K03110]
  DSM104635_01668: twin arginine translocase protein
  tatB (DSM104635_01669): Sec-independent protein translocase protein TatB [K03117]
  tatC (DSM104635_01670): Sec-independent protein translocase protein TatC [K03118]
  lepB_1 (DSM104635_01210): Signal peptidase I [K03100; EC 3.4.21.89]
  lepB_2 (DSM104635_02166): Signal peptidase I [K03100; EC 3.4.21.89]
  lepB_3 (DSM104635_03942): Signal peptidase I [K03100; EC 3.4.21.89]
  lspA (DSM104635_01113): Lipoprotein signal peptidase [K03101; EC 3.4.23.36]
